Organism: Brumimicrobium salinarum. Proteins placed by automatic annotation (unreviewed entries).

Sub-pathway: 2-hydroxy-3-oxobutyl phosphate from D-ribulose 5-phosphate
Step 1 of 1: 3,4-dihydroxy-2-butanone-4-phosphate synthase (EC 4.1.99.12); GTP cyclohydrolase II (EC 3.5.4.25). Genes: ribBA (CW751_03565, A0A2I0R4V1)
  D-ribulose 5-phosphate = (2S)-2-hydroxy-3-oxobutyl phosphate + formate + H(+) [RHEA:18457]
  GTP + 4 H2O = 2,5-diamino-6-hydroxy-4-(5-phosphoribosylamino)-pyrimidine + formate + 2 phosphate + 3 H(+) [RHEA:23704]

Sub-pathway: 5-amino-6-(D-ribitylamino)uracil from GTP
Step 2 of 4: diaminohydroxyphosphoribosylaminopyrimidine deaminase (EC 3.5.4.26); 5-amino-6-(5-phosphoribosylamino)uracil reductase (EC 1.1.1.193). Genes: ribD (CW751_09100, A0A2I0R1S5)
  2,5-diamino-6-hydroxy-4-(5-phosphoribosylamino)-pyrimidine + H2O + H(+) = 5-amino-6-(5-phospho-D-ribosylamino)uracil + NH4(+) [RHEA:21868]
  5-amino-6-(5-phospho-D-ribitylamino)uracil + NADP(+) = 5-amino-6-(5-phospho-D-ribosylamino)uracil + NADPH + H(+) [RHEA:17845]

Sub-pathway: riboflavin from 2-hydroxy-3-oxobutyl phosphate and 5-amino-6-(D-ribitylamino)uracil
Step 1 of 2: 6,7-dimethyl-8-ribityllumazine synthase (EC 2.5.1.78). Genes: ribH (CW751_03395, A0A2I0R4R5)
  (2S)-2-hydroxy-3-oxobutyl phosphate + 5-amino-6-(D-ribitylamino)uracil = 6,7-dimethyl-8-(1-D-ribityl)lumazine + phosphate + 2 H2O + H(+) [RHEA:26152]

Pathway: riboflavin biosynthesis (cofactor biosynthesis) in Brumimicrobium salinarum.
